Protoporphyrin-IX biosynthesis in Longimycelium tulufanense

Class: Porphyrin-containing compound metabolism. Proteins placed by automatic annotation (unreviewed entries).

Sub-pathway: 5-aminolevulinate from L-glutamyl-tRNA(Glu)
Step 1 of 2: glutamyl-tRNA reductase (EC 1.2.1.70). Genes: hemA (GCM10012275_45370, A0A8J3CHE3)
  (S)-4-amino-5-oxopentanoate + tRNA(Glu) + NADP(+) = L-glutamyl-tRNA(Glu) + NADPH + H(+) [RHEA:12344]
Step 2 of 2: glutamate-1-semialdehyde 2,1-aminomutase (EC 5.4.3.8). Genes: hemL (GCM10012275_45480, A0A8J3CI18)
  (S)-4-amino-5-oxopentanoate = 5-aminolevulinate [RHEA:14265]

Sub-pathway: coproporphyrinogen-III from 5-aminolevulinate
Step 1 of 4: porphobilinogen synthase (EC 4.2.1.24). Genes: hemB (GCM10012275_45400, A0A8J3CHW1)
  2 5-aminolevulinate = porphobilinogen + 2 H2O + H(+) [RHEA:24064]
Step 4 of 4: uroporphyrinogen decarboxylase (EC 4.1.1.37). Genes: hemE (GCM10012275_27950, A0A8J3C8K1)
  uroporphyrinogen III + 4 H(+) = coproporphyrinogen III + 4 CO2 [RHEA:19865]
